# Cell wall organisation > lignin > monolignol biosynthesis > caffeic acid O-methyltransferase (COMT)

Organism: Spirodela polyrhiza
Source: MapMan bin assignment (MapMan store resource 545)

Genes assigned to this bin (4):
- spipo1g0077700
- spipo1g0078000
- spipo1g0078100
- spipo1g0078200

Identifier: 21.6.1.7
Parent bin: Cell wall organisation > lignin > monolignol biosynthesis
